One subsystem of EMBL GEMs Deinococcus swuensis DY59, a genome-scale metabolic model of Deinococcus swuensis DY59: 11 reactions and 5 genes.
The model file names no subsystems; reactions are grouped by the subsystem or pathway that their identifiers have in BiGG, VMH, KEGG or MetaCyc, so a group may be only a fragment of its pathway.

1. Murein D,D-carboxypeptidase (murein5p3p) (periplasm), EC 3.4.16.4
   H2O + Two linked disacharide pentapeptide and tripeptide murein units (uncrosslinked, middle of chain) -> D-Alanine + Two linked disacharide tetrapeptide and tripeptide murein units (uncrosslinked, middle of chain)  (periplasm)
   Genes: WP_039681627.1

2. Murein L,D-carboxypeptidase (murein4p3p) (periplasm), EC 3.4.17.13
   H2O + Two linked disacharide tetrapeptide and tripeptide murein units (uncrosslinked, middle of chain) -> D-Alanine + Two linked disacharide tripeptide murein units (uncrosslinked, middle of chain)  (periplasm)

3. Murein polymerizing transglycosylase
   2 Undecaprenyl-diphospho-N-acetylmuramoyl-(N-acetylglucosamine)-L-ala-D-glu-meso-2,6-diaminopimeloyl-D-ala-D-ala [cytosol] -> 2 H+ [cytosol] + 2 Undecaprenyl diphosphate [cytosol] + Two linked disacharide pentapeptide murein units (uncrosslinked, middle of chain) [periplasm]
   Genes: WP_039682100.1 or WP_039684570.1 or WP_039684953.1 or (WP_039684570.1 and WP_081994996.1)

4. Murein crosslinking transpeptidase 1A:(A2pm->D-ala) (periplasm)
   Two linked disacharide pentapeptide murein units (uncrosslinked, middle of chain) -> D-Alanine + Two disacharide linked murein units, pentapeptide crosslinked tetrapeptide (A2pm->D-ala) (middle of chain)  (periplasm)
   Genes: WP_039682100.1 or WP_039684570.1

5. Murein D,D-carboxypeptidase (murein5px4p) (periplasm), EC 3.4.16.4
   H2O + Two disacharide linked murein units, pentapeptide crosslinked tetrapeptide (A2pm->D-ala) (middle of chain) -> D-Alanine + Two disacharide linked murein units, tetrapeptide corsslinked tetrapeptide (A2pm->D-ala) (middle of chain)  (periplasm)
   Genes: WP_039681627.1

6. Murein crosslinking transpeptidase 1B:(A2pm->A2pm) (periplasm)
   Two linked disacharide pentapeptide murein units (uncrosslinked, middle of chain) -> D-Alanyl-D-alanine + Two disacharide linked murein units, pentapeptide corsslinked tripeptide (A2pm->A2pm) (middle of chain)  (periplasm)
   Genes: WP_039682100.1 or WP_039684570.1

7. Murein D,D-carboxypeptidase (murein5p5p) (periplasm), EC 3.4.16.4
   H2O + Two linked disacharide pentapeptide murein units (uncrosslinked, middle of chain) -> D-Alanine + Two linked disacharide pentapeptide and tetrapeptide murein units (uncrosslinked, middle of chain)  (periplasm)
   Genes: WP_039681627.1

8. Murein D,D-carboxypeptidase (murein5p4p) (periplasm), EC 3.4.16.4
   H2O + Two linked disacharide pentapeptide and tetrapeptide murein units (uncrosslinked, middle of chain) -> D-Alanine + Two linked disacharide tetrapeptide murein units (uncrosslinked, middle of chain)  (periplasm)
   Genes: WP_039681627.1

9. Murein polymerizing transglycosylase 2 (three linked units)
   Undecaprenyl-diphospho-N-acetylmuramoyl-(N-acetylglucosamine)-L-ala-D-glu-meso-2,6-diaminopimeloyl-D-ala-D-ala [cytosol] + Two linked disacharide pentapeptide murein units (uncrosslinked, middle of chain) [periplasm] -> H+ [cytosol] + Undecaprenyl diphosphate [cytosol] + Three linked disacharide pentapeptide murein units (uncrosslinked, middle of chain) [periplasm]
   Genes: WP_039682100.1 or WP_039684570.1 or (WP_039684570.1 and WP_081994996.1)

10. Murein crosslinking transpeptidase 1A:(A2pm->D-ala) (periplasm)
   Three linked disacharide pentapeptide murein units (uncrosslinked, middle of chain) -> 2 D-Alanine + Three disacharide linked murein units (pentapeptide crosslinked tetrapeptide (A2pm->D-ala) tetrapeptide corsslinked tetrapeptide (A2pm->D-ala)) (middle of chain)  (periplasm)
   Genes: WP_039682100.1 or WP_039684570.1

11. Murein D,D-carboxypeptidase (murein5px4px4p) (periplasm), EC 3.4.16.4
   H2O + Three disacharide linked murein units (pentapeptide crosslinked tetrapeptide (A2pm->D-ala) tetrapeptide corsslinked tetrapeptide (A2pm->D-ala)) (middle of chain) -> D-Alanine + Three disacharide linked murein units (tetrapeptide crosslinked tetrapeptide (A2pm->D-ala) & tetrapeptide corsslinked tetrapeptide (A2pm->D-ala)) (middle of chain)  (periplasm)
   Genes: WP_039681627.1

Genes: WP_039682100.1, WP_039684570.1, WP_039681627.1, WP_039684953.1, WP_081994996.1

Subsystem: Murein Biosynthesis